Peptidoglycan recycling in Micromonospora taraxaci

Class: Cell wall biogenesis. Proteins placed by automatic annotation (unreviewed entries).

Member: anhydro-N-acetylmuramic acid kinase (EC 2.7.1.170). Genes: anmK (FHU34_115285, A0A561W7Q0)
  1,6-anhydro-N-acetyl-beta-muramate + ATP + H2O = N-acetyl-D-muramate 6-phosphate + ADP + H(+) [RHEA:24952]
